Organism: Medicago truncatula
Source: MapMan bin assignment (PLAZA 5.0)

Genes assigned to this bin (2):
- Medtr2g009080
- Medtr5g064500

MapMan bin: Amino acid metabolism > biosynthesis > shikimate family > shikimate pathway > 3-deoxy-D-arabino-heptulosonate 7-phosphate (DAHP) synthase
Identifier: 4.1.5.1.1
Parent bin: Amino acid metabolism > biosynthesis > shikimate family > shikimate pathway
